Target: Sorbs1
Organism: Rattus norvegicus (translated from human by orthology)
Identifier: F1M866

Regulation collected from pathway and interaction resources:
1. Phosphorylation at Tyr356 by Src [PhosphoSite]; Abl1 [PhosphoSite]